MapMan bin: Cell cycle organisation > DNA replication > elongation > DNA-tracking platform > PCNA sliding clamp loader complex > component RFC3
Species: Digitaria exilis
Database: MapMan bin assignment (PLAZA 5.0)
Identifier: 13.2.3.4.2.3
Parent bin: Cell cycle organisation > DNA replication > elongation > DNA-tracking platform > PCNA sliding clamp loader complex

Genes assigned to this bin (1):
- Dexi9A01G0005740
